L-tryptophan biosynthesis in Albimonas pacifica

Class: Amino-acid biosynthesis. Proteins placed by automatic annotation (unreviewed entries).

Sub-pathway: L-tryptophan from chorismate
Step 1 of 5: anthranilate synthase (EC 4.1.3.27). Genes: trpE (SAMN05216258_103361, A0A1I3EGD0)
  chorismate + L-glutamine = anthranilate + pyruvate + L-glutamate + H(+) [RHEA:21732]
Step 2 of 5: anthranilate phosphoribosyltransferase (EC 2.4.2.18). Genes: trpD (SAMN05216258_103357, A0A1I3EFZ8)
  N-(5-phospho-beta-D-ribosyl)anthranilate + diphosphate = 5-phospho-alpha-D-ribose 1-diphosphate + anthranilate [RHEA:11768]
Step 3 of 5: phosphoribosylanthranilate isomerase (EC 5.3.1.24). Genes: trpF (SAMN05216258_11181, A0A1I3MG47)
  N-(5-phospho-beta-D-ribosyl)anthranilate = 1-(2-carboxyphenylamino)-1-deoxy-D-ribulose 5-phosphate [RHEA:21540]
Step 4 of 5: indole-3-glycerol-phosphate synthase (EC 4.1.1.48). Genes: trpC (SAMN05216258_103354, A0A1I3EG28)
  1-(2-carboxyphenylamino)-1-deoxy-D-ribulose 5-phosphate + H(+) = (1S,2R)-1-C-(indol-3-yl)glycerol 3-phosphate + CO2 + H2O [RHEA:23476]
Step 5 of 5: tryptophan synthase (EC 4.2.1.20). Genes: trpA (SAMN05216258_11186, A0A1I3MFJ2), trpB (SAMN05216258_11184, A0A1I3MFP8)
  (1S,2R)-1-C-(indol-3-yl)glycerol 3-phosphate + L-serine = D-glyceraldehyde 3-phosphate + L-tryptophan + H2O [RHEA:10532]
